Organism: Oryza alta
Source: MapMan bin assignment (PLAZA 5.0)

Genes assigned to this bin (5):
GWHGAZTO038513, GWHGAZTO038528, GWHGAZTO050940, GWHGAZTO087226, GWHGAZTO097363

MapMan bin: Chromatin organisation > DNA methylation > RNA-directed DNA methylation (RdDM) pathway > RNA polymerase-IV-positioning factor (SHH)
Identifier: 12.5.1.7
Parent bin: Chromatin organisation > DNA methylation > RNA-directed DNA methylation (RdDM) pathway
